L-phenylalanine biosynthesis in Desulforamulus ruminis DSM 2154

Class: Amino-acid biosynthesis. Proteins placed by automatic annotation (unreviewed entries).

Sub-pathway: phenylpyruvate from prephenate
Step 1 of 1: prephenate dehydratase (EC 4.2.1.51). Genes: pheA (Desru_2589, F6DPX7)
  prephenate + H(+) = 3-phenylpyruvate + CO2 + H2O [RHEA:21648]
